Organism: Simiaoa sunii. Proteins placed by automatic annotation (unreviewed entries).

Sub-pathway: N(2)-acetyl-L-ornithine from L-glutamate
Step 1 of 4: amino-acid N-acetyltransferase (EC 2.3.1.1); glutamate N-acetyltransferase (EC 2.3.1.35). Genes: argJ (H9Q77_04575, A0A7G9FXW9)
  L-glutamate + acetyl-CoA = N-acetyl-L-glutamate + CoA + H(+) [RHEA:24292]
  N(2)-acetyl-L-ornithine + L-glutamate = N-acetyl-L-glutamate + L-ornithine [RHEA:15349]
Step 2 of 4: acetylglutamate kinase (EC 2.7.2.8). Genes: argB (H9Q77_04580, A0A7G9FZX5)
  N-acetyl-L-glutamate + ATP = N-acetyl-L-glutamyl 5-phosphate + ADP [RHEA:14629]
Step 3 of 4: N-acetyl-gamma-glutamyl-phosphate reductase (EC 1.2.1.38). Genes: argC (H9Q77_04565, A0A7G9FXW7)
  N-acetyl-L-glutamate 5-semialdehyde + phosphate + NADP(+) = N-acetyl-L-glutamyl 5-phosphate + NADPH + H(+) [RHEA:21588]
Step 4 of 4: acetylornithine transaminase (EC 2.6.1.11). Genes: argD (H9Q77_04585, A0A7G9FZX4)
  N(2)-acetyl-L-ornithine + 2-oxoglutarate = N-acetyl-L-glutamate 5-semialdehyde + L-glutamate [RHEA:18049]

Sub-pathway: carbamoyl phosphate from bicarbonate
Step 1 of 1: carbamoyl-phosphate synthase (glutamine-hydrolyzing) (EC 6.3.5.5). Genes: carA (H9Q77_11085, A0A7G9FSW2)
  hydrogencarbonate + L-glutamine + 2 ATP + H2O = carbamoyl phosphate + L-glutamate + 2 ADP + phosphate + 2 H(+) [RHEA:18633]
  L-glutamine + H2O = L-glutamate + NH4(+) [RHEA:15889]
Step 1 of 1: carbamoyl-phosphate synthase (glutamine-hydrolyzing) (EC 6.3.5.5); carbamoyl-phosphate synthase (ammonia) (EC 6.3.4.16). Genes: carB (H9Q77_11080, A0A7G9FSW1)
  hydrogencarbonate + L-glutamine + 2 ATP + H2O = carbamoyl phosphate + L-glutamate + 2 ADP + phosphate + 2 H(+) [RHEA:18633]
  hydrogencarbonate + NH4(+) + 2 ATP = carbamoyl phosphate + 2 ADP + phosphate + 2 H(+) [RHEA:18029]

Sub-pathway: L-arginine from L-ornithine and carbamoyl phosphate
Step 2 of 3: argininosuccinate synthase (EC 6.3.4.5). Genes: argG (H9Q77_04555, A0A7G9FXW5)
  L-citrulline + L-aspartate + ATP = 2-(N(omega)-L-arginino)succinate + AMP + diphosphate + H(+) [RHEA:10932]
Step 3 of 3: argininosuccinate lyase (EC 4.3.2.1). Genes: argH (H9Q77_07460, A0A7G9FZA7)
  2-(N(omega)-L-arginino)succinate = fumarate + L-arginine [RHEA:24020]

Not placed at a step:
Other members. Genes: argR (H9Q77_06700, A0A7G9FYY0)

Pathway: L-arginine biosynthesis (amino-acid biosynthesis) in Simiaoa sunii.
